TRNA-queuosine biosynthesis in Shuttleworthella satelles DSM 14600

Class: tRNA modification. Proteins placed by automatic annotation (unreviewed entries).

Member: tRNA-guanosine(34) preQ1 transglycosylase (EC 2.4.2.29). Genes: tgt (GCWU000342_00025, C4GA79)
  7-aminomethyl-7-carbaguanine + guanosine(34) in tRNA = 7-aminomethyl-7-carbaguanosine(34) in tRNA + guanine [RHEA:24104]
Member: S-adenosylmethionine:tRNA ribosyltransferase-isomerase (EC 2.4.99.17). Genes: queA (GCWU000342_01467, C4GAC2)
  7-aminomethyl-7-carbaguanosine(34) in tRNA + S-adenosyl-L-methionine = epoxyqueuosine(34) in tRNA + adenine + L-methionine + 2 H(+) [RHEA:32155]
Member: epoxyqueuosine reductase (EC 1.17.99.6). Genes: queH (GCWU000342_00725, C4G9S1)
  epoxyqueuosine(34) in tRNA + AH2 = queuosine(34) in tRNA + A + H2O [RHEA:32159]
